DNA replication in Actinia tenebrosa

Class: Genetic information processing. Proteins placed by automatic annotation (unreviewed entries).

Member: ribonucleoside-diphosphate reductase (EC 1.17.4.1). Genes: LOC116297865 (A0A6P8I0B4)
  a 2'-deoxyribonucleoside 5'-diphosphate + [thioredoxin]-disulfide + H2O = a ribonucleoside 5'-diphosphate + [thioredoxin]-dithiol [RHEA:23252]
